Molybdopterin biosynthesis in Algibacter pectinivorans

Class: Cofactor biosynthesis. Proteins placed by automatic annotation (unreviewed entries).

Member: molybdopterin molybdotransferase (EC 2.10.1.1). Genes: SAMN04487987_103172 (A0A1I1P484)
  adenylyl-molybdopterin + molybdate = Mo-molybdopterin + AMP + H(+) [RHEA:35047]
Member: GTP 3',8-cyclase (EC 4.1.99.22). Genes: SAMN04487987_103164 (A0A1I1P3Y5)
  GTP + AH2 + S-adenosyl-L-methionine = (8S)-3',8-cyclo-7,8-dihydroguanosine 5'-triphosphate + 5'-deoxyadenosine + L-methionine + A + H(+) [RHEA:49576]
Other members. Genes: SAMN04487987_103165 (A0A1I1P4D9)
